Organism: Solanum lycopersicum
Source: MapMan bin assignment (PLAZA 5.0)

ESCRT-mediated sorting (43):
LOC101244533, LOC101246065, LOC101246490, LOC101247200, LOC101247586, LOC101248169, LOC101248200, LOC101250100, LOC101251365, LOC101251515, LOC101252964, LOC101254375, LOC101254875, LOC101255562, LOC101256349, LOC101256602, LOC101256646, LOC101258121, LOC101258366, LOC101259117, LOC101259697, LOC101260829, LOC101261084, LOC101264233, LOC101264340,
LOC101264627, LOC101265657, LOC101265760, LOC101266271, LOC101266470, LOC101266551, LOC101267950, LOC101268191, LOC101268300, LOC101268389, LOC101268468, LOC104645908, Solyc01g089857.1, Solyc02g062000.4, Solyc02g083130.4, Solyc02g085830.4, Solyc07g054240.2, Solyc07g063345.1

Retromer-mediated protein recycling (11):
LOC101262726, LOC101249720, LOC101247715, LOC101249253, Solyc09g031600.2, LOC101247599, LOC101259909, Solyc02g065690.3, LOC101265987, LOC101246655, LOC101243768

Ubiquitylated cargo adaptation (11):
LOC101261621 LOC101256571 LOC101260958 LOC101259571 LOC101266109 LOC101245450 Solyc09g014790.4 LOC101264776 LOC101245325 LOC101258096 LOC101253775

Recycling (4):
LOC101250563, LOC101252439, LOC101262894, LOC101266049

Clathrin-independent machinery (4):
LOC101253721, LOC101260111, Solyc03g117250.4, Solyc06g065850.3

MapMan bin: Vesicle trafficking > endocytic trafficking
Identifier: 22.4
Parent bin: Vesicle trafficking
Child terms with annotated genes: Vesicle trafficking > endocytic trafficking > ESCRT-mediated sorting (43); Vesicle trafficking > endocytic trafficking > Retromer-mediated protein recycling (11); Vesicle trafficking > endocytic trafficking > ubiquitylated cargo adaptation (11); Vesicle trafficking > endocytic trafficking > endocytic recycling (4); Vesicle trafficking > endocytic trafficking > clathrin-independent machinery (4)
